L-arginine biosynthesis in Gloeomargarita lithophora Alchichica-D10

Class: Amino-acid biosynthesis. Proteins placed by automatic annotation (unreviewed entries).

Sub-pathway: N(2)-acetyl-L-ornithine from L-glutamate
Step 1 of 4: amino-acid N-acetyltransferase (EC 2.3.1.1); glutamate N-acetyltransferase (EC 2.3.1.35). Genes: argJ (GlitD10_2327, A0A1J0AFG4)
  L-glutamate + acetyl-CoA = N-acetyl-L-glutamate + CoA + H(+) [RHEA:24292]
  N(2)-acetyl-L-ornithine + L-glutamate = N-acetyl-L-glutamate + L-ornithine [RHEA:15349]
Step 2 of 4: acetylglutamate kinase (EC 2.7.2.8). Genes: argB (GlitD10_1183, A0A1J0AC56)
  N-acetyl-L-glutamate + ATP = N-acetyl-L-glutamyl 5-phosphate + ADP [RHEA:14629]
Step 3 of 4: N-acetyl-gamma-glutamyl-phosphate reductase (EC 1.2.1.38). Genes: argC (GlitD10_1857, A0A1J0AE52)
  N-acetyl-L-glutamate 5-semialdehyde + phosphate + NADP(+) = N-acetyl-L-glutamyl 5-phosphate + NADPH + H(+) [RHEA:21588]
Step 4 of 4: acetylornithine transaminase (EC 2.6.1.11). Genes: argD (GlitD10_2584, A0A1J0AG78)
  N(2)-acetyl-L-ornithine + 2-oxoglutarate = N-acetyl-L-glutamate 5-semialdehyde + L-glutamate [RHEA:18049]

Sub-pathway: carbamoyl phosphate from bicarbonate
Step 1 of 1: carbamoyl-phosphate synthase (glutamine-hydrolyzing) (EC 6.3.5.5). Genes: carA (GlitD10_0109, A0A1J0A8Z7)
  hydrogencarbonate + L-glutamine + 2 ATP + H2O = carbamoyl phosphate + L-glutamate + 2 ADP + phosphate + 2 H(+) [RHEA:18633]
  L-glutamine + H2O = L-glutamate + NH4(+) [RHEA:15889]
Step 1 of 1: carbamoyl-phosphate synthase (glutamine-hydrolyzing) (EC 6.3.5.5); carbamoyl-phosphate synthase (ammonia) (EC 6.3.4.16). Genes: carB (GlitD10_2908, A0A1J0AH48)
  hydrogencarbonate + L-glutamine + 2 ATP + H2O = carbamoyl phosphate + L-glutamate + 2 ADP + phosphate + 2 H(+) [RHEA:18633]
  hydrogencarbonate + NH4(+) + 2 ATP = carbamoyl phosphate + 2 ADP + phosphate + 2 H(+) [RHEA:18029]

Sub-pathway: L-arginine from L-ornithine and carbamoyl phosphate
Step 2 of 3: argininosuccinate synthase (EC 6.3.4.5). Genes: argG (GlitD10_0870, A0A1J0AB78)
  L-citrulline + L-aspartate + ATP = 2-(N(omega)-L-arginino)succinate + AMP + diphosphate + H(+) [RHEA:10932]
Step 3 of 3: argininosuccinate lyase (EC 4.3.2.1). Genes: argH (GlitD10_2495, A0A1J0AFZ7)
  2-(N(omega)-L-arginino)succinate = fumarate + L-arginine [RHEA:24020]
